EMBL GEMs Weeksella virosa DSM 16922: Sterol Biosynthesis
Organism: Weeksella virosa DSM 16922
3 reactions and 1 gene.
The model file names no subsystems; reactions are grouped by the subsystem or pathway that their identifiers have in BiGG, VMH, KEGG or MetaCyc, so a group may be only a fragment of its pathway.

1. Mevalonate kinase  atp, EC 2.7.1.36
   ATP + R Mevalonate -> ADP + H+ + R 5 Phosphomevalonate  (cytosol)

2. Phosphomevalonate kinase, EC 2.7.4.2
   ATP + R 5 Phosphomevalonate -> ADP + R 5 Diphosphomevalonate  (cytosol)

3. Diphosphomevalonate decarboxylase, EC 4.1.1.33
   ATP + R 5 Diphosphomevalonate -> ADP + CO2 + Isopentenyl diphosphate + Phosphate  (cytosol)
   Genes: WP_013598201.1